AGORA2 Paenibacillus antibioticophila GD11: Sulfur metabolism
Organism: Paenibacillus antibioticophila GD11
3 reactions and 11 genes.
Reactions are grouped by the subsystem they have in other AGORA2 strains.

1. sulfite reductase (NADPH2), EC 1.8.2.2
   3 H2O + Hydrogen sulfide + 3 NADP+ ⇌ 5 H+ + 3 NADPH + Sulfite  (cytoplasm)
   Genes: (TX85_RS00125 or TX85_RS07765) and TX85_RS07770

2. AMP,sulfite:thioredoxin-disulfide oxidoreductase(adenosine-5-phosphosulfate-forming), EC 1.8.4.10
   H2O + Phosphoadenosine phosphosulfate + Reduced thioredoxin → AMP + 2 H+ + phosphate + Sulfite + Oxidized thioredoxin  (cytoplasm)
   Genes: TX85_RS24170 and TX85_RS24170

3. Thioredoxin reductase (EC 1.8.1.9)
   H+ + NADPH + Oxidized thioredoxin ⇌ NADP+ + Reduced thioredoxin  (cytoplasm)
   Genes: TX85_RS16985 or TX85_RS25055 or TX85_RS21330 or TX85_RS07415 or TX85_RS23110 or TX85_RS21845 or TX85_RS10940

Genes: TX85_RS24170, TX85_RS00125, TX85_RS07765, TX85_RS07770, TX85_RS16985, TX85_RS25055, TX85_RS21330, TX85_RS07415, TX85_RS23110, TX85_RS21845, TX85_RS10940